Organism: Brassica oleracea var. capitata
Source: Boleracea_capitataCyc enzyme list, placed on PMN pathways by enzyme name (computationally predicted pathway/genome database)

Steps:
1. H+ + methylglyoxal + NADPH => hydroxyacetone + NADP+ (EC 1.1.1.21)
   enzyme: methylglyoxal reductase, encoded by Bol025587, Bol040329, Bol025157, Bol025588, Bol025585, Bol025584, Bol025586, Bol025590, Bol005528, Bol005529
2. hydroxyacetone + NADH + H+ <=> (S)-propane-1,2-diol + NAD+
   no enzyme is linked to this step in the database

Genes (10): Bol025587, Bol040329, Bol025157, Bol025588, Bol025585, Bol025584, Bol025586, Bol025590, Bol005528, Bol005529

This is the pathway methylglyoxal degradation III

Identifier: PWY-5453
Pathway class: Methylglyoxal Detoxification
Linked pathways: methylglyoxal -> L-threonine degradation III (to methylglyoxal)
Evidence in the reference record: experimental

Summary (from the reference record of this pathway):
General Background

Methylglyoxal is produced in small amounts during glycolysis (via glycerone phosphate), fatty acid metabolism (via acetone), and protein metabolism (via aminoacetone). Methylglyoxal is highly toxic, most likely as a result of its interaction with protein side chains (see [PMID 10597025] for a review). There are several pathways for the detoxification of methylglyoxal, based on different enzymes that are able to convert methylglyoxal to less toxic compounds. These enzymes include glyoxalase enzymes, methylglyoxal reductases, aldose reductases, aldehyde reductases and methylglyoxal dehydrogenases.

About This Pathway

There are several pathways for the removal of methylglyoxal. In this pathway, methylglyoxal is reduced to acetol by the action of various enymes possessing L-glyceraldehyde 3-phosphate reductase activity. Most of the enzymes that have been characterized with this activity belong to the family of NADPH-dependent aldo-keto reductases (AKRs). For example, the human aldose reductase (EC 1.1.1.21) and aldehyde reductase (EC 1.1.1.2) are both capable of reducing methylglyoxal to acetol [PMID 1537826]. Other mammalian AKRs that were shown to catalyze this reaction include AKR1, AKR1A, AKR1B1, AKR7, AKR7A2 and AKR7A5 [PMID 16919, 10510318, 12123834, 12604212].

Several Escherichia coli K-12 enzymes homologous to the mammalian AKRs have also been shown to catalyze the same reaction [PMID 9095467]. Overexpression of the aldo-keto reductase AKR14A1, encoded by the yghZ gene, leads to increased resistance to methylglyoxal [PMID 12583903]. In addition, three other genes ( yeaE, dkgA, and dkgB) were shown to encode proteins with similar activities [PMID 16077126]. All four proteins were purified, and shown to catalyze the reaction in vitro, in the presence of NADPH. A similar enzyme has been identified in cyanobacteria [PMID 16804176].

A variation has been found in the Saccharomycete fungus Cyberlindnera mrakii, in which an NADH-dependent methylglyoxal reductase has been documented [Inoue92].

Prolonged incubations of Escherichia coli cell-free extracts with methylglyoxal resulted in conversion of acetol to (S)-propane-1,2-diol [PMID 16077126]. The enzyme proposed to catalyze this reaction is L-1,2-propanediol dehydrogenase / glycerol dehydrogenase [PMID 6183251, 3920199]. A similar conversion has been observed in other microorganisms, such as Thermoanaerobacterium thermosaccharolyticum [Cameron86]. In bacteria (S)-propane-1,2-diol is a dead-end metabolite and exits the cell rapidly [PMID 2644239].

The same reaction has also been observed in mammalian systems, where it is catalyzed by aldose reductase [PMID 1537826]. In mammals (S)-propane-1,2-diol is metabolized in the liver to L-lactate [PMID 1537826].
